Organism: Chitinophaga varians. Proteins placed by automatic annotation (unreviewed entries).

Member: 3-deoxy-8-phosphooctulonate synthase (EC 2.5.1.55). Genes: kdsA (HGH92_04790, A0A847RS48)
  D-arabinose 5-phosphate + phosphoenolpyruvate + H2O = 3-deoxy-alpha-D-manno-2-octulosonate-8-phosphate + phosphate [RHEA:14053]

Pathway: lipopolysaccharide biosynthesis (bacterial outer membrane biogenesis) in Chitinophaga varians.
